Thiamine diphosphate biosynthesis in Planifilum fulgidum

Class: Cofactor biosynthesis. Proteins placed by automatic annotation (unreviewed entries).

Sub-pathway: 4-methyl-5-(2-phosphoethyl)-thiazole from 5-(2-hydroxyethyl)-4-methylthiazole
Step 1 of 1: hydroxyethylthiazole kinase (EC 2.7.1.50). Genes: thiM (SAMN04488025_10256, A0A1I2KNA0)
  5-(2-hydroxyethyl)-4-methylthiazole + ATP = 4-methyl-5-(2-phosphooxyethyl)-thiazole + ADP + H(+) [RHEA:24212]

Sub-pathway: thiamine phosphate from 4-amino-2-methyl-5-diphosphomethylpyrimidine and 4-methyl-5-(2-phosphoethyl)-thiazole
Step 1 of 1: thiamine phosphate synthase (EC 2.5.1.3). Genes: thiE (SAMN04488025_102108, A0A1I2KR12), thiE (SAMN04488025_10759, A0A1I2M976)
  4-methyl-5-(2-phosphooxyethyl)-thiazole + 4-amino-2-methyl-5-(diphosphooxymethyl)pyrimidine + H(+) = thiamine phosphate + diphosphate [RHEA:22328]
  2-(2-carboxy-4-methylthiazol-5-yl)ethyl phosphate + 4-amino-2-methyl-5-(diphosphooxymethyl)pyrimidine + 2 H(+) = thiamine phosphate + CO2 + diphosphate [RHEA:47848]
  2-[(2R,5Z)-2-carboxy-4-methylthiazol-5(2H)-ylidene]ethyl phosphate + 4-amino-2-methyl-5-(diphosphooxymethyl)pyrimidine + 2 H(+) = thiamine phosphate + CO2 + diphosphate [RHEA:47844]

Not placed at a step:
Member: glycine oxidase (EC 1.4.3.19). Genes: SAMN04488025_102107 (A0A1I2KJZ1)
  glycine + O2 + H2O = glyoxylate + H2O2 + NH4(+) [RHEA:11532]
Member: tRNA uracil 4-sulfurtransferase (EC 2.8.1.4). Genes: thiI (SAMN04488025_10270, A0A1I2KPG0)
  [ThiI sulfur-carrier protein]-S-sulfanyl-L-cysteine + a uridine in tRNA + 2 reduced [2Fe-2S]-[ferredoxin] + ATP + H(+) = [ThiI sulfur-carrier protein]-L-cysteine + a 4-thiouridine in tRNA + 2 oxidized [2Fe-2S]-[ferredoxin] + AMP + diphosphate [RHEA:24176]
  [ThiS sulfur-carrier protein]-C-terminal Gly-Gly-AMP + S-sulfanyl-L-cysteinyl-[cysteine desulfurase] + AH2 = [ThiS sulfur-carrier protein]-C-terminal-Gly-aminoethanethioate + L-cysteinyl-[cysteine desulfurase] + A + AMP + 2 H(+) [RHEA:43340]
Member: phosphomethylpyrimidine synthase (EC 4.1.99.17). Genes: thiC (SAMN04488025_14610, A0A1I2SQA9)
  5-amino-1-(5-phospho-beta-D-ribosyl)imidazole + S-adenosyl-L-methionine = 4-amino-2-methyl-5-(phosphooxymethyl)pyrimidine + CO + 5'-deoxyadenosine + formate + L-methionine + 3 H(+) [RHEA:24840]
Member: thiazole synthase (EC 2.8.1.10). Genes: thiG (SAMN04488025_102105, A0A1I2KQ13)
  [ThiS sulfur-carrier protein]-C-terminal-Gly-aminoethanethioate + 2-iminoacetate + 1-deoxy-D-xylulose 5-phosphate = [ThiS sulfur-carrier protein]-C-terminal Gly-Gly + 2-[(2R,5Z)-2-carboxy-4-methylthiazol-5(2H)-ylidene]ethyl phosphate + 2 H2O + H(+) [RHEA:26297]
